# Solute transport > carrier-mediated transport > anion channel / anion:proton antiporter (CLC)

Organism: Acer truncatum
Source: MapMan bin assignment (PLAZA 5.0)

Genes assigned to this bin (9):
- Atru.chr2.3905
- Atru.chr4.18
- Atru.chr4.2505
- Atru.chr5.3597
- Atru.chr5.3606
- Atru.chr6.2547
- Atru.chr6.2555
- Atru.chr6.341
- Atru.chr7.1966

Identifier: 24.2.15
Parent bin: Solute transport > carrier-mediated transport
